Organism: Linum usitatissimum
Source: FlaxCyc enzyme list, placed on PMN pathways by enzyme name (computationally predicted pathway/genome database)

Reactions in order:
1. a phosphate monoester + H2O => an alcohol + phosphate (EC 3.1.3.2)
   enzyme: acid phosphatase / phosphotransferase, encoded by LUS10024299.G, LUS10014968.G, LUS10041959.G, LUS10034429.G, LUS10028799.G, LUS10013478.G, LUS10028798.G, LUS10021376.G, LUS10021377.G, LUS10021378.G, LUS10021379.G, LUS10021380.G, LUS10019133.G, LUS10019625.G, LUS10011774.G, LUS10011753.G, LUS10006849.G, LUS10008054.G, LUS10028533.G, LUS10029979.G, LUS10011140.G, LUS10043042.G, LUS10043376.G, LUS10031941.G, LUS10006126.G, LUS10007939.G, LUS10035100.G, LUS10023731.G, LUS10035346.G, LUS10019533.G, LUS10017484.G, LUS10017485.G, LUS10017486.G, LUS10009113.G, LUS10038847.G, LUS10017056.G, LUS10017057.G, LUS10017059.G, LUS10017060.G, LUS10027710.G, LUS10039978.G, LUS10040079.G
   enzyme: acid phosphatase, encoded by LUS10008573.G

Genes (43): LUS10024299.G, LUS10014968.G, LUS10041959.G, LUS10034429.G, LUS10028799.G, LUS10013478.G, LUS10028798.G, LUS10021376.G, LUS10021377.G, LUS10021378.G, LUS10021379.G, LUS10021380.G, LUS10019133.G, LUS10019625.G, LUS10011774.G, LUS10011753.G, LUS10006849.G, LUS10008054.G, LUS10028533.G, LUS10029979.G, LUS10011140.G, LUS10043042.G, LUS10043376.G, LUS10008573.G, LUS10031941.G, LUS10006126.G, LUS10007939.G, LUS10035100.G, LUS10023731.G, LUS10035346.G, LUS10019533.G, LUS10017484.G, LUS10017485.G, LUS10017486.G, LUS10009113.G, LUS10038847.G, LUS10017056.G, LUS10017057.G, LUS10017059.G, LUS10017060.G, LUS10027710.G, LUS10039978.G, LUS10040079.G

This is the pathway phosphate acquisition

Identifier: PWY-6348
Pathway class: Phosphorus Compound Metabolism
Evidence in the reference record: computational

Summary (from the reference record of this pathway):
General Background Plant growth and development requires macro and micronutrients, some of which are available only from external sources like the soil in which they grow. Phosphorous is one such essential macronutrient, it is usually absorbed and utilized by the plants in the form of phosphate (also known as inorganic phosphate, or Pi) [PMID 18713395]. Many soils are deficient in phosphate, leading to phosphate starvation for plants growing in them. Plants develop several strategies to overcome phosphate limitation, including morphological, biochemical and physiological responses to enhance the acquisition of this vital macronutrient. These combined responses enhance the chances of plants to survive the prospects of phosphate starvation. Due to continous leaching, ancient soils are known to become limited in the availability of phosphate. Once absorbed, the phosphate is utilized inside the cells at optimum cellular concentration for the various developmental and biochemical processes. Phosphate acquisition is a complicated process and has various modified routes. The phosphate homeostasis is maintained by acquisition, limited consumption and effective recycling, when the supply and demand is not equitable. The molecular basis for these strategies is being studied in a number of species [PMID 19168668]. The Gulf Ryegrass is an ideal model plant as it hyperaccumulates phosphate utilizing multiple acquisition and mobilization systems under varying phosphate regimes [PMID 1882180]. In some plants the chief enzymes that partcipate in the transport and recycling of phosphate are developmentally regulated [PMID 12021284]. About This Pathway The Purple Acid Phosphatases (PAP's) are said to play a role in phosphate salvaging when cells are depleted or starved of phosphate and under oxidative stress. Thus PAP's are crucial for the cellular metabolism and energy transduction processes. PAP's have also been isolated from mammalian and fungal sources, although the physiological function of these enzymes has yet to be established [PMID 10510276]. Genes encoding such enzymes are also present in some bacteria, including cyanobacteria, but their role is not clear. It has been suggested that they prevent damage caused by generated by invaded host cells (mycobacteria) or by the light-harvesting complex (cyanobacteria) [PMID 11024303]. However, the enzyme of Burkholderia cenocepacia J2315 is induced by lack of phosphate and excreted from the cell, suggesting it may be involved in phosphate acquisition [PMID 19376213]. The PAP enzymes may exist in two forms: the inactive purple form, where the redox-active iron is in the ferric state, and the active pink form, where the iron is reduced to the ferrous state.The PAP's are expressed in a tissue specific manner and often exist as isozymes [PMID 16244908, 15375722]. The isozymes exhibit variation in molecular structure, substrate specficity and localization. Some PAP's, such as alkaline peroxidase / purple acid phosphatase from Solanum lycopersicum, are multifunctional enzymes that have both a purple acid phosphatase and an alkaline peroxidase function. These enzymes are hypothesized to function in the production of reactive oxygen species (ROS) [PMID 12473124]. The phosphatase and oxygen radical-generating activities of PAP's are functionally independent, similar to those of mammalian PAP [PMID 11890682].
